Fatty acid biosynthesis in Noviherbaspirillum saxi

Class: Lipid metabolism. Proteins placed by automatic annotation (unreviewed entries).

Member: enoyl-[acyl-carrier-protein] reductase (NADH) (EC 1.3.1.9). Genes: fabI (D3871_06415, A0A3A3FSE4)
  a 2,3-saturated acyl-[ACP] + NAD(+) = a (2E)-enoyl-[ACP] + NADH + H(+) [RHEA:10240]
Member: beta-ketoacyl-[acyl-carrier-protein] synthase III (EC 2.3.1.180). Genes: fabH (D3871_07595, A0A3A3FV07)
  malonyl-[ACP] + acetyl-CoA + H(+) = 3-oxobutanoyl-[ACP] + CO2 + CoA [RHEA:12080]
Member: 3-oxoacyl-[acyl-carrier-protein] reductase (EC 1.1.1.100). Genes: fabG (D3871_09835, A0A3A3FRE5), fabG (D3871_07605, A0A3A3FS84)
  a (3R)-hydroxyacyl-[ACP] + NADP(+) = a 3-oxoacyl-[ACP] + NADPH + H(+) [RHEA:17397]
Member: beta-ketoacyl-[acyl-carrier-protein] synthase I (EC 2.3.1.41); beta-ketoacyl-[acyl-carrier-protein] synthase II (EC 2.3.1.179). Genes: fabF (D3871_07615, A0A3A3FQA7)
  a fatty acyl-[ACP] + malonyl-[ACP] + H(+) = a 3-oxoacyl-[ACP] + holo-[ACP] + CO2 [RHEA:22836]
  (9Z)-hexadecenoyl-[ACP] + malonyl-[ACP] + H(+) = 3-oxo-(11Z)-octadecenoyl-[ACP] + holo-[ACP] + CO2 [RHEA:55040]
Other members. Genes: D3871_03965 (A0A3A3FQL7), acpP (D3871_07610, A0A3A3FW73)
